Pyrimidine synthesis in Staphylococcus succinus subsp casei DSM 15096
Subsystem of AGORA2 Staphylococcus succinus subsp casei DSM 15096, a genome-scale metabolic model of Staphylococcus succinus subsp casei DSM 15096, version 2.01. It holds 23 reactions and 14 genes.

1. Carbamoyl-Phosphate Synthase (Glutamine-Hydrolysing) (CBPS), EC 6.3.5.5
   2 ATP + L-glutamine + H2O + Bicarbonate -> 2 ADP + Carbamoyl phosphate + L-glutamate + 2 H+ + phosphate  (cytosol)
   Genes: CD110_RS08125 and CD110_RS08130

2. aspartate carbamoyltransferase (ASPCT), EC 2.1.3.2
   L-aspartate + Carbamoyl phosphate -> N-Carbamoyl-L-aspartate + H+ + phosphate  (cytosol)
   Genes: CD110_RS08140

3. Dihydroorotase (DHORTS), EC 3.5.2.3
   (S)-dihydroorotate + H2O <-> N-Carbamoyl-L-aspartate + H+  (cytosol)
   Genes: CD110_RS08135

4. CTP Synthase (Glutamine) (CTPS2), EC 6.3.4.2
   ATP + L-glutamine + H2O + UTP -> ADP + CTP + L-glutamate + 2 H+ + phosphate  (cytosol)
   Genes: CD110_RS01350

5. dihydoorotic acid dehydrogenase (quinone8) (DHORD2), EC 1.3.5.2
   (S)-dihydroorotate + Ubiquinone-8 -> Orotate + Ubiquinol-8  (cytosol)
   Genes: CD110_RS05665

6. Orotidine-5-phosphate pyrophosphate phosphoribosyltransferase (OROTPT), EC 2.4.2.10
   Orotate + 5-Phospho-alpha-D-ribose 1-diphosphate -> Orotidine 5-phosphate + Diphosphate  (cytosol)
   Genes: CD110_RS08115

7. Orotidine-5-Phosphate Decarboxylase (OMPDC), EC 4.1.1.23
   H+ + Orotidine 5-phosphate -> CO2 + UMP  (cytosol)
   Genes: CD110_RS08120

8. dihydroorotic acid (menaquinone-8) (DHORD5), EC 1.3.5.2
   (S)-dihydroorotate + Menaquinone 8 -> Menaquinol 8 + Orotate  (cytosol)
   Genes: CD110_RS05665

9. Uridine Kinase (ATP:Uridine) (URIK1), EC 2.7.1.213, 2.7.1.48
   ATP + Uridine -> ADP + H+ + UMP  (cytosol)
   Genes: CD110_RS11295

10. cytidine kinase (dCTP:Cytidine) (URIK10), EC 2.7.1.48
   Cytidine + dCTP -> CMP + dCDP + H+  (cytosol)
   Genes: CD110_RS11295

11. cytidine kinase (dUTP:Cytidine) (URIK11), EC 2.7.1.48
   Cytidine + dUTP -> CMP + dUDP + H+  (cytosol)
   Genes: CD110_RS11295

12. cytidine kinase (dATP:Cytidine) (URIK12), EC 2.7.1.48
   Cytidine + dATP -> CMP + dADP + H+  (cytosol)
   Genes: CD110_RS11295

13. cytidine kinase (dGTP:Cytidine) (URIK13), EC 2.7.1.48
   Cytidine + dGTP -> CMP + dGDP + H+  (cytosol)
   Genes: CD110_RS11295

14. cytidine kinase (dTTP:Cytidine) (URIK14), EC 2.7.1.48
   Cytidine + dTTP -> CMP + dTDP + H+  (cytosol)
   Genes: CD110_RS11295

15. uridine kinase (GTP:Uridine) (URIK2), EC 2.7.1.48
   GTP + Uridine -> GDP + H+ + UMP  (cytosol)
   Genes: CD110_RS11295

16. uridine kinase (ITP:Uridine) (URIK3), EC 2.7.1.48
   ITP(3-) + Uridine -> H+ + IDP(3-) + UMP  (cytosol)
   Genes: CD110_RS11295

17. uridine kinase (UTP:Uridine) (URIK4), EC 2.7.1.48
   Uridine + UTP -> H+ + UDP + UMP  (cytosol)
   Genes: CD110_RS11295

18. uridine kinase (dCTP:Uridine) (URIK5), EC 2.7.1.48
   dCTP + Uridine -> dCDP + H+ + UMP  (cytosol)
   Genes: CD110_RS11295

19. uridine kinase (dUTP:Uridine) (URIK6), EC 2.7.1.48
   dUTP + Uridine -> dUDP + H+ + UMP  (cytosol)
   Genes: CD110_RS11295

20. uridine kinase (dATP:Uridine) (URIK7), EC 2.7.1.48
   dATP + Uridine -> dADP + H+ + UMP  (cytosol)
   Genes: CD110_RS11295

21. uridine kinase (dGTP:Uridine) (URIK8), EC 2.7.1.48
   dGTP + Uridine -> dGDP + H+ + UMP  (cytosol)
   Genes: CD110_RS11295

22. uridine kinase (dTTP:Uridine) (URIK9), EC 2.7.1.48
   dTTP + Uridine -> dTDP + H+ + UMP  (cytosol)
   Genes: CD110_RS11295

23. yUMP synthetase (YUMPS), EC 4.2.1.70
   alpha-D-Ribose 5-phosphate + uracil <-> H2O + Pseudouridine 5-phosphate  (cytosol)
   Genes: (CD110_RS05225 and CD110_RS03020) or (CD110_RS08455 and unknown gene and CD110_RS06665 and unknown gene and CD110_RS08155 and unknown gene)

Genes: CD110_RS08140, CD110_RS08125, CD110_RS08130, CD110_RS01350, CD110_RS05665, CD110_RS08135, CD110_RS08120, CD110_RS08115, CD110_RS11295, CD110_RS05225, CD110_RS03020, CD110_RS08455, CD110_RS06665, CD110_RS08155